Protein biosynthesis > aminoacyl-tRNA synthetase activities > methionine-tRNA ligase
Tarenaya hassleriana, MapMan bin assignment (PLAZA 5.0)

Identifier: 17.2.14
Parent bin: Protein biosynthesis > aminoacyl-tRNA synthetase activities

Genes assigned to this bin (4):
- THA.LOC104808703
- THA.LOC104807113
- THA.LOC104803210
- THA.LOC104804806
